One subsystem of EMBL GEMs Pyrinomonas methylaliphatogenes type strain K22, a genome-scale metabolic model of Pyrinomonas methylaliphatogenes type strain K22: 6 reactions and 5 genes.
The model file names no subsystems; reactions are grouped by the subsystem or pathway that their identifiers have in BiGG, VMH, KEGG or MetaCyc, so a group may be only a fragment of its pathway.

1. Lysine oxygenase, EC 1.13.12.2
   L-Lysine + O2 → CO2 + H+ + H2O + 5-Aminopentanamide  (cytosol)

2. APENTAMAH, EC 3.5.1.30
   H2O + 5-Aminopentanamide → 5-Aminopentanoate + Ammonia  (cytosol)
   Genes: WP_083437501.1

3. 5-aminopentanoate:2-oxoglutarate aminotransferase, EC 2.6.1.48
   2-Oxoglutarate + 5-Aminopentanoate ⇌ L-Glutamate + 5-Oxopentanoate  (cytosol)

4. Glutarate-semialdehyde:NAD+ oxidoreductase, EC 1.2.1.20
   H2O + NAD+ + 5-Oxopentanoate → 2 H+ + NADH + Glutarate  (cytosol)
   Genes: WP_041976175.1 or WP_041977885.1 or WP_060635747.1

5. Glutaryl-CoA synthetase, EC 6.2.1.6
   ATP + CoA + Glutarate → ADP + Phosphate + Glutaryl-CoA  (cytosol)
   Genes: WP_041979092.1

6. Glutaryl-CoA dehydrogenase (citosol), EC 1.3.99.7
   FAD + H+ + Glutaryl-CoA → Crotonoyl-CoA + CO2 + FADH2  (cytosol)

Genes: WP_083437501.1, WP_041979092.1, WP_041976175.1, WP_041977885.1, WP_060635747.1

Subsystem: Lysine metabolism